MapMan bin: RNA processing > RNA surveillance > mRNA deadenylation-dependent decay > exoribonuclease (XRN4)
Species: Ananas comosus
Database: MapMan bin assignment (PLAZA 5.0)
Identifier: 16.4.2.3
Parent bin: RNA processing > RNA surveillance > mRNA deadenylation-dependent decay

Genes assigned to this bin (2):
- LOC109714154 (5'-3' exoribonuclease 4-like)
- LOC109713092 (5'-3' exoribonuclease 4)
